Carotenoid biosynthesis

Organism: Zoysia japonica
Source: Plant Reactome R-ZJA-1119449; GO: carotenoid biosynthetic process (GO:0016117)

Inferred computationally, by protein orthology, from the curated rice pathway; names of forms and residue numbers follow that pathway's proteins.

Parent pathway: Secondary metabolism

Steps, following the curated links (steps without a link are placed after those that make their inputs):

1. Carotene 7,8-desaturase
Inputs: O2 + hydrogen donor + neurosporene
Outputs: hydrogen acceptor + trans-lycopene + H2O
Location: plastid stroma
Catalyst: Homologues of zeta-carotene desaturase (LOC_OS07G10490.1), 9,9'-di-cis-zeta-carotene desaturase activity (EC 1.3.5.6)
Where:
  trans-lycopene = lycopene
  Homologues of zeta-carotene desaturase (LOC_OS07G10490.1) = any of Zjn_sc00030.1.g01370.1.sm.mkhc, Zjn_sc00051.1.g00050.1.sm.mkhc
Followed by: step 2

2. trans-lycopene->gamma-carotene
Inputs: trans-lycopene
Outputs: gamma-carotene
Location: plastid stroma
Catalyst: Zjn_sc00086.1.g02300.1.am.mk
Followed by: step 3

3. gamma-carotene->beta-carotene
Inputs: gamma-carotene
Outputs: beta-carotene
Location: plastid stroma
Catalyst: Zjn_sc00086.1.g02300.1.am.mk

4. zeaxanthin+NAD(P)H+H++O2->antheraxanthin+NAD(P)++H2O
Inputs: zeaxanthin + NAD(P)H + O2 + H+
Outputs: antheraxanthin + NAD(P)+ + H2O
Location: plastid stroma
Where:
  NAD(P)H = any of NADH, NADPH
  NAD(P)+ = any of NAD+, NADP+
Followed by: step 5

5. antheraxanthin+NAD(P)H+H++O2->violaxanthin+NAD(P)++H2O
Inputs: antheraxanthin + NAD(P)H + O2 + H+
Outputs: violaxanthin + NAD(P)+ + H2O
Location: plastid stroma
Catalyst: Homologues of zeaxanthin epoxidase (LOC_OS04G37619.1), zeaxanthin epoxidase activity (EC 1.14.15.21)
Where:
  violaxanthin = all-trans-violaxanthin
  Homologues of zeaxanthin epoxidase (LOC_OS04G37619.1) = any of Zjn_sc00058.1.g01370.1.sm.mkhc, Zjn_sc00058.1.g01380.1.sm.mk
Followed by: step 6

6. violaxanthin+L-ascorbate->antheraxanthin+L-dehydro-ascorbate+H2O
Inputs: violaxanthin + L-ascorbate
Outputs: antheraxanthin + L-dehydro-ascorbate + H2O
Location: plastid stroma
Catalyst: Zjn_sc00090.1.g01270.1.am.mk [cytosol], violaxanthin de-epoxidase activity (EC 1.23.5.1)
Followed by: step 5

7. delta-carotene->alpha-carotene
Inputs: delta-carotene
Outputs: alpha-carotene
Location: plastid stroma
Catalyst: Zjn_sc00086.1.g02300.1.am.mk

8. zeinoxanthin+NADPH+O2->lutein+NADP++H2O
Inputs: zeinoxanthin + O2 + NADPH
Outputs: lutein + H2O + NADP+
Location: plastid stroma
Catalyst: Homologues of epsilon hydroxylase (LOC_OS10G39930.1)
Where:
  Homologues of epsilon hydroxylase (LOC_OS10G39930.1) = any of Zjn_sc00037.1.g03550.1.sm.mkhc, Zjn_sc00066.1.g00800.1.es.mkhc, Zjn_sc00053.1.g01370.1.sm.mkhc

Members (9): Zjn_sc00030.1.g01370.1.sm.mkhc, Zjn_sc00037.1.g03550.1.sm.mkhc, Zjn_sc00051.1.g00050.1.sm.mkhc, Zjn_sc00053.1.g01370.1.sm.mkhc, Zjn_sc00058.1.g01370.1.sm.mkhc, Zjn_sc00058.1.g01380.1.sm.mk, Zjn_sc00066.1.g00800.1.es.mkhc, Zjn_sc00086.1.g02300.1.am.mk, Zjn_sc00090.1.g01270.1.am.mk